Organism: Rattus norvegicus (translated from human by orthology)
Evidence: text mining, prediction, high-throughput screens or automatic expansion of pathway diagrams; not curated as such by hand

Text-mined or predicted regulation:
Transcription factors without a cited paper, each regulates transcription of [this gene product]: A0A8I5ZMQ8, A6IHU9, E2f4, Esr1, Ets1, Fos, Gata2, Gata3, Hnf4a, Prdm14, Tfap2c [PAZAR, DoRothEA confidence D]; A6HC66, Hmbox1 [ReMap, DoRothEA confidence D]; Egr1 [ENCODE-proximal, PAZAR, DoRothEA confidence D]; Foxa1 [HOCOMOCO, PAZAR, DoRothEA confidence C]

Target: Atp11b
Identifier: A0A8I6A6I4